# Multi-process regulation > phosphatidylinositol and inositol phosphate system

Organism: Vanilla planifolia
Source: MapMan bin assignment (PLAZA 5.0)

Multi-process regulation > phosphatidylinositol and inositol phosphate system > biosynthesis (48):
- HPP92_018240
- HPP92_008815
- HPP92_016304
- HPP92_006861
- HPP92_019113
- HPP92_027200
- HPP92_001381
- HPP92_021387
- HPP92_005694
- HPP92_003107
- HPP92_024794
- HPP92_012247
- HPP92_012223
- HPP92_009357
- HPP92_005867
- HPP92_019652
- HPP92_009012
- HPP92_006879
- HPP92_005281
- HPP92_023098
- HPP92_006412
- HPP92_012222
- HPP92_004513
- HPP92_026955
- HPP92_016286
- HPP92_026558
- HPP92_020823
- HPP92_021388
- HPP92_023489
- HPP92_011284
- HPP92_020315
- HPP92_027199
- HPP92_023047
- HPP92_020801
- HPP92_026531
- HPP92_024619
- HPP92_011306
- HPP92_014859
- HPP92_014256
- HPP92_011845
- HPP92_024797
- HPP92_025331
- HPP92_021670
- HPP92_019654
- HPP92_019399
- HPP92_019270
- HPP92_021273
- HPP92_005866

Multi-process regulation > phosphatidylinositol and inositol phosphate system > degradation (32):
HPP92_000445 HPP92_015210 HPP92_001834 HPP92_025242 HPP92_022835 HPP92_016170 HPP92_012044 HPP92_015222 HPP92_017894 HPP92_028557 HPP92_001194 HPP92_027689 HPP92_013641 HPP92_017806 HPP92_023501 HPP92_010937 HPP92_019319 HPP92_005670 HPP92_020230 HPP92_026207 HPP92_007586 HPP92_016405 HPP92_005870 HPP92_014374 HPP92_022883
HPP92_015624 HPP92_019281 HPP92_007741 HPP92_001744 HPP92_022833 HPP92_006601 HPP92_011232

Identifier: 27.5
Parent bin: Multi-process regulation
Child terms with annotated genes: Multi-process regulation > phosphatidylinositol and inositol phosphate system > biosynthesis (48); Multi-process regulation > phosphatidylinositol and inositol phosphate system > degradation (32)
